Organism: Candidatus Nitrosomarinus catalina SPOT01, genome GCF_002156965.1 (Nitrososphaerota); 4 of 9 orthologous groups of one pathway present.

- NadA, Quinolinate synthase (COG0379; EC 2.5.1.72): NMSP_RS02135 (WP_086907241.1, 318 aa)
  iminosuccinate + dihydroxyacetone phosphate = quinolinate + phosphate + 2 H2O + H(+)
- NadC, Nicotinate-nucleotide pyrophosphorylase (COG0157; EC 2.4.2.19): NMSP_RS02145 (WP_192866225.1, 272 aa)
  nicotinate beta-D-ribonucleotide + CO2 + diphosphate = quinolinate + 5-phospho-alpha-D-ribose 1-diphosphate + 2 H(+)
- NadE, NAD+ synthase (COG0171; EC 6.3.1.5): NMSP_RS03160 (WP_086908361.1, 263 aa)
  deamido-NAD(+) + NH4(+) + ATP = AMP + diphosphate + NAD(+) + H(+)
- NadR, Nicotinamide mononucleotide adenylyltransferase (COG1056; EC 2.7.7.1): NMSP_RS07930 (WP_086908233.1, 164 aa)
  beta-nicotinamide D-ribonucleotide + ATP + H(+) = diphosphate + NAD(+)
Not found in this genome: NadB (COG0029), PncB (COG1488), NadD (COG1057), PncC (COG1546), NadR3 (COG3172)

Pathway or system: NAD biosynthesis.
